Organism: Triticum dicoccoides
Source: MapMan bin assignment (PLAZA 5.0)

Genes assigned to this bin (8):
LOC119293183, TRIDC4AG059680, TRIDC2BG039890, TRIDC4BG004010, LOC119349665, TRIDC3AG065850, TRIDC7AG009350, TRIDC7BG054130

MapMan bin: Protein homeostasis > ubiquitin-proteasome system > 26S proteasome > 20S core particle > beta-type components > component beta type-1
Identifier: 19.2.5.1.2.1
Parent bin: Protein homeostasis > ubiquitin-proteasome system > 26S proteasome > 20S core particle > beta-type components
